Nitrogen metabolism in Corynebacterium mucifaciens
Subsystem of 57171.3 (emmamglass/ProbioticsAndWomensHealth), a genome-scale metabolic model of Corynebacterium mucifaciens. It holds 6 reactions and 10 genes.
The model file names no subsystems; reactions are grouped by the subsystem or pathway that their identifiers have in BiGG, VMH, KEGG or MetaCyc, so a group may be only a fragment of its pathway.
The model names genes by KEGG entries, such as cuv:CUREI_04030. These are probably homologs, not this organism's own genes.

- Ethylnitronate + FMNH2 + O2 + H+ ⇌ FMN + Acetaldehyde + Nitrite + H2O in the cytosol. ethylnitronate:oxygen 2-oxidoreductase (nitrite-forming) (EC 1.13.12.16), encoded by cuv:CUREI_04030 or cdb:CDBH8_1365.
- H+ + Nitrite + Cytochrome c2+ ⇌ NO + H2O + Cytochrome c3+ in the cytosol. Nitrite Reductase (No-Forming) (EC 1.7.2.1), encoded by cmd:B841_12165 or cdo:CDOO_12785.
- 2 H2O + NH3 + 6 Cytochrome c3+ ⇌ 7 H+ + Nitrite + 6 Cytochrome c2+ in the cytosol. ammonia:ferricytochrome-c oxidoreductase (EC 1.7.2.2), encoded by dak:DaAHT2_0048.
- Oxidized azurin + H2O + NO ⇌ Reduced azurin + H+ + Nitrite in the cytosol. Nitric-Oxide:Oxidized Azurin Oxidoreductase (EC 1.7.2.1), encoded by cmd:B841_12165 or cdo:CDOO_12785.
- N2 + 16 H2O + 16 ATP + 8 Reducedferredoxin ⇌ 16 ADP + 16 Phosphate + 2 NH3 + 6 H+ + 8 Oxidizedferredoxin + H2 in the cytosol. reduced ferredoxin:dinitrogen oxidoreductase (ATP-hydrolysing) (EC 1.18.6.1), encoded by geo:Geob_2455 or cpat:CLPA_c14340.
- Carbamate + ATP ⇌ ADP + Carbamoylphosphate in the cytosol. ATP:carbamate phosphotransferase (EC 2.7.2.2), encoded by cuv:CUREI_06565 or haxi:HAALTHF_04080n or cuv:CUREI_06570.

Genes: cuv:CUREI_04030, cdb:CDBH8_1365, cmd:B841_12165, cdo:CDOO_12785, geo:Geob_2455, cpat:CLPA_c14340, cuv:CUREI_06565, haxi:HAALTHF_04080n, cuv:CUREI_06570, dak:DaAHT2_0048